Organism: Magnolia biondii
Source: MapMan bin assignment (PLAZA 5.0)

Genes assigned to this bin (2):
- MBI17_g21974_MAGBIO
- MBI17_g21976_MAGBIO

MapMan bin: Cellular respiration > tricarboxylic acid cycle > succinate dehydrogenase complex > components > component SDH6
Identifier: 2.3.6.1.6
Parent bin: Cellular respiration > tricarboxylic acid cycle > succinate dehydrogenase complex > components
